Pathway: Alanine, aspartate and glutamate metabolism - Ewingella americana
KEGG pathway eame00250
Organism: Ewingella americana (Prokaryotes > Bacteria > Enterobacteria > Ewingella)
The steps and any description are KEGG's general ones. This genome's genes are matched to them by orthology.
Class: Metabolism > Amino acid metabolism

[Reactions]
- Succinate semialdehyde => Succinate. Succinate semialdehyde + NAD+ + H2O <=> Succinate + NADH + H+ (R00713, EC 1.2.1.16). Catalysed by succinate-semialdehyde dehydrogenase / glutarate-semialdehyde dehydrogenase: GXP68_23010, GXP68_14495, GXP68_18700, GXP68_21260, GXP68_22455, GXP68_23015.
- Succinate semialdehyde => Succinate. Succinate semialdehyde + NADP+ + H2O <=> Succinate + NADPH + H+ (R00714, EC 1.2.1.16, 1.2.1.79). Catalysed by succinate-semialdehyde dehydrogenase / glutarate-semialdehyde dehydrogenase: GXP68_23010, GXP68_14495, GXP68_18700, GXP68_21260, GXP68_22455, GXP68_23015.
- L-Glutamate <=> Ammonia + 2-Oxoglutarate. L-Glutamate + NADP+ + H2O <=> 2-Oxoglutarate + Ammonia + NADPH + H+ (R00248, EC 1.4.1.13, 1.4.1.4). Catalysed by glutamate dehydrogenase (NADP+): gdhA (GXP68_09145); glutamate synthase (NADPH) large chain: gltB (GXP68_18470); glutamate synthase (NADPH) small chain: GXP68_18475.
- L-Glutamine + 2-Oxoglutarate => L-Glutamate. 2 L-Glutamate + NADP+ <=> L-Glutamine + 2-Oxoglutarate + NADPH + H+ (R00114, EC 1.4.1.13). Catalysed by glutamate synthase (NADPH) large chain: gltB; glutamate synthase (NADPH) small chain: GXP68_18475.
- L-Glutamate => L-Glutamine. ATP + L-Glutamate + Ammonia <=> ADP + Orthophosphate + L-Glutamine (R00253, EC 6.3.1.2). Catalysed by glutamine synthetase: glnA (GXP68_20990).
- L-Glutamine => Ammonia + L-Glutamate. L-Glutamine + H2O <=> L-Glutamate + Ammonia (R00256, EC 3.5.1.2, 6.3.5.5). Catalysed by glutaminase: glsB (GXP68_02720); carbamoyl-phosphate synthase large subunit: carB (GXP68_17645); carbamoyl-phosphate synthase small subunit: carA (GXP68_17650).
- L-Glutamine => Carbamoyl phosphate. 2 ATP + L-Glutamine + HCO3- + H2O <=> 2 ADP + Orthophosphate + L-Glutamate + Carbamoyl phosphate (R00575, EC 6.3.5.5). Catalysed by carbamoyl-phosphate synthase large subunit: carB; carbamoyl-phosphate synthase small subunit: carA.
- 2-Oxoglutaramate => 2-Oxoglutarate. 2-Oxoglutaramate + H2O <=> 2-Oxoglutarate + Ammonia (R00269, EC 3.5.1.3). Catalysed by omega-amidase: GXP68_16210.
- L-Glutamine => D-Glucosamine 6-phosphate. L-Glutamine + D-Fructose 6-phosphate <=> L-Glutamate + D-Glucosamine 6-phosphate (R00768, EC 2.6.1.16). Catalysed by glutamine---fructose-6-phosphate transaminase (isomerizing): glmS (GXP68_21195).
- L-Glutamine => 5-Phosphoribosylamine. 5-Phosphoribosylamine + Diphosphate + L-Glutamate <=> L-Glutamine + 5-Phospho-alpha-D-ribose 1-diphosphate + H2O (R01072, EC 2.4.2.14). Catalysed by amidophosphoribosyltransferase: purF (GXP68_06560).
- (S)-1-Pyrroline-5-carboxylate <=> L-Glutamate. (S)-1-Pyrroline-5-carboxylate + NAD+ + 2 H2O <=> L-Glutamate + NADH + H+ (R00707, EC 1.2.1.88). Catalysed by RHH-type transcriptional regulator, proline utilization regulon repressor / proline dehydrogenase / delta 1-pyrroline-5-carboxylate dehydrogenase: putA (GXP68_11100).
- (S)-1-Pyrroline-5-carboxylate <=> L-Glutamate. (S)-1-Pyrroline-5-carboxylate + NADP+ + 2 H2O <=> L-Glutamate + NADPH + H+ (R00708, EC 1.2.1.88). Catalysed by RHH-type transcriptional regulator, proline utilization regulon repressor / proline dehydrogenase / delta 1-pyrroline-5-carboxylate dehydrogenase: putA.
- L-Alanine <=> Pyruvate. L-Alanine + 2-Oxoglutarate <=> Pyruvate + L-Glutamate (R00258, EC 2.6.1.2). Catalysed by alanine-synthesizing transaminase: GXP68_06680.
- 2-Oxosuccinamate => Oxaloacetate. 2-Oxosuccinamate + H2O <=> Oxaloacetate + Ammonia (R00348, EC 3.5.1.3). Catalysed by omega-amidase: GXP68_16210.
- L-Aspartate <=> Oxaloacetate. L-Aspartate + 2-Oxoglutarate <=> Oxaloacetate + L-Glutamate (R00355, EC 2.6.1.1). Catalysed by aspartate aminotransferase: GXP68_13605.
- L-Aspartate => Oxaloacetate. L-Aspartate + H2O + Oxygen <=> Oxaloacetate + Ammonia + Hydrogen peroxide (R00357, EC 1.4.3.16). Catalysed by L-aspartate oxidase: nadB (GXP68_04100).
- L-Aspartate => L-Asparagine. ATP + L-Aspartate + Ammonia <=> AMP + Diphosphate + L-Asparagine (R00483, EC 6.3.1.1). Catalysed by aspartate--ammonia ligase: asnA (GXP68_21120).
- L-Asparagine => L-Aspartate. L-Asparagine + H2O <=> L-Aspartate + Ammonia (R00485, EC 3.5.1.1). Catalysed by L-asparaginase: ansA (GXP68_09860); L-asparaginase / beta-aspartyl-peptidase: GXP68_14015.
- L-Aspartate => Fumarate. L-Aspartate <=> Fumarate + Ammonia (R00490, EC 4.3.1.1). Catalysed by aspartate ammonia-lyase: aspA (GXP68_19605).
- L-Aspartate <=> L-Asparagine. ATP + L-Aspartate + L-Glutamine + H2O <=> AMP + Diphosphate + L-Asparagine + L-Glutamate (R00578, EC 6.3.5.4). Catalysed by asparagine synthase (glutamine-hydrolysing): asnB (GXP68_15110).
- L-Aspartate => N6-(1,2-Dicarboxyethyl)-AMP. GTP + IMP + L-Aspartate <=> GDP + Orthophosphate + N6-(1,2-Dicarboxyethyl)-AMP (R01135, EC 6.3.4.4). Catalysed by adenylosuccinate synthase: GXP68_19440.
- N6-(1,2-Dicarboxyethyl)-AMP => Fumarate. N6-(1,2-Dicarboxyethyl)-AMP <=> Fumarate + AMP (R01083, EC 4.3.2.2). Catalysed by adenylosuccinate lyase: purB (GXP68_07810).
- L-Aspartate => N-Carbamoyl-L-aspartate. Carbamoyl phosphate + L-Aspartate <=> Orthophosphate + N-Carbamoyl-L-aspartate (R01397, EC 2.1.3.2). Catalysed by aspartate carbamoyltransferase catalytic subunit: pyrB (GXP68_18275); aspartate carbamoyltransferase regulatory subunit: pyrI (GXP68_18280).
- L-Aspartate => N-(L-Arginino)succinate. ATP + L-Citrulline + L-Aspartate <=> AMP + Diphosphate + N-(L-Arginino)succinate (R01954, EC 6.3.4.5). Catalysed by argininosuccinate synthase: GXP68_20570.
- N-(L-Arginino)succinate => Fumarate. N-(L-Arginino)succinate <=> Fumarate + L-Arginine (R01086, EC 4.3.2.1). Catalysed by argininosuccinate lyase: argH (GXP68_20565).

[Compounds on the reference map, across all species]
Ammonia; Pyruvate; L-Glutamate; 2-Oxoglutarate; Oxaloacetate; L-Alanine; Succinate; L-Aspartate; L-Glutamine; Fumarate; L-Asparagine; Citrate; Carbamoyl phosphate; Succinate semialdehyde; 4-Aminobutanoate; D-Glucosamine 6-phosphate; D-Aspartate; N-Carbamoyl-L-aspartate; 2-Oxoglutaramate; N-Acetyl-L-aspartate; 2-Oxosuccinamate; 5-Phosphoribosylamine; N-(L-Arginino)succinate; N6-(1,2-Dicarboxyethyl)-AMP; (S)-1-Pyrroline-5-carboxylate; N-Acetylaspartylglutamate; beta-Citryl-L-glutamate; N-Acetylaspartylglutamylglutamate

[Related pathways]
- Glycolysis / Gluconeogenesis; Citrate cycle (TCA cycle); Arginine biosynthesis; Purine metabolism; Pyrimidine metabolism; Glycine, serine and threonine metabolism; Monobactam biosynthesis; Lysine biosynthesis; Arginine and proline metabolism; Histidine metabolism; beta-Alanine metabolism; Cyanoamino acid metabolism; D-Amino acid metabolism; Glutathione metabolism; Amino sugar and nucleotide sugar metabolism; Pyruvate metabolism; Glyoxylate and dicarboxylate metabolism; Butanoate metabolism; C5-Branched dibasic acid metabolism; Nicotinate and nicotinamide metabolism; Pantothenate and CoA biosynthesis; Porphyrin metabolism; Nitrogen metabolism
